# Pdxdc1
Organism: Rattus norvegicus (translated from human by orthology)
Identifier: B5DFK8

Regulation collected from pathway and interaction resources:
- Phosphorylation at Thr691 by Mapk1 [PhosphoSite, SIGNOR; PMID 22028470]